One subsystem of 16bestgem Pythium ultimum, a genome-scale metabolic model of Globisporangium ultimum: 3 reactions and 8 genes.

reaction | equation | compartment | EC | gene rule | PMID
RXN-6601 | glutathione + a proteinogenic amino acid → an α-(γ-L-glutamyl)-L-amino acid + L-cysteinylglycine | cytosol | - | PYU1_T014375 | -
gamma-glutamylcyclotransferase | an α-(γ-L-glutamyl)-L-amino acid → an L-amino acid + 5-oxo-L-proline | cytosol | - | PYU1_T000740 and PYU1_T000739 and PYU1_T000741 | -
5-Oxoproline amidohydrolase (ATP-hydrolysing) | ATP + 5-oxo-L-proline + 2 H2O → H+ + L-glutamate + phosphate + ADP | cytosol | - | (PYU1_T007566) or (PYU1_T002048) or (PYU1_T001854) or (PYU1_T004659) | -

Subsystem: gamma-glutamyl cycle